# Vitamin B6 metabolism - Flavobacterium sediminilitoris
KEGG pathway fsd00750
Organism: Flavobacterium sediminilitoris (Prokaryotes > Bacteria > Bacteroidota > Flavobacterium)
Projected from a reference pathway through KEGG orthologs, so not all of it need apply to this organism.
Class: Metabolism > Metabolism of cofactors and vitamins

## Reactions
  2-Oxo-3-hydroxy-4-phosphobutanoate <=> O-Phospho-4-hydroxy-L-threonine. O-Phospho-4-hydroxy-L-threonine + 2-Oxoglutarate <=> 2-Oxo-3-hydroxy-4-phosphobutanoate + L-Glutamate (R05085, EC 2.6.1.52). Catalysed by phosphoserine aminotransferase: serC (LXD69_17480).
  3-Amino-2-oxopropyl phosphate => Pyridoxine phosphate. 3-Amino-2-oxopropyl phosphate + 1-Deoxy-D-xylulose 5-phosphate <=> Pyridoxine phosphate + Orthophosphate + 2 H2O (R05838, EC 2.6.99.2). Catalysed by pyridoxine 5-phosphate synthase: LXD69_07915.
  Pyridoxine phosphate => Pyridoxal phosphate. Pyridoxine phosphate + Oxygen <=> Hydrogen peroxide + Pyridoxal phosphate (R00278, EC 1.4.3.5). Catalysed by pyridoxamine 5'-phosphate oxidase: pdxH (LXD69_14060).
  O-Phospho-4-hydroxy-L-threonine => 4-Hydroxy-L-threonine. O-Phospho-4-hydroxy-L-threonine + H2O <=> 4-Hydroxy-L-threonine + Orthophosphate (R05086, EC 4.2.3.1). Catalysed by threonine synthase: thrC (LXD69_16015).
  Pyridoxine <=> Pyridoxal. Pyridoxine + Oxygen <=> Pyridoxal + Hydrogen peroxide (R01711, EC 1.4.3.5). Catalysed by pyridoxamine 5'-phosphate oxidase: pdxH.
  Pyridoxamine phosphate => Pyridoxal phosphate. Pyridoxamine phosphate + H2O + Oxygen <=> Pyridoxal phosphate + Ammonia + Hydrogen peroxide (R00277, EC 1.4.3.5). Catalysed by pyridoxamine 5'-phosphate oxidase: pdxH.
  Pyridoxamine <=> Pyridoxal. Pyridoxamine + H2O + Oxygen <=> Pyridoxal + Ammonia + Hydrogen peroxide (R01710, EC 1.4.3.5). Catalysed by pyridoxamine 5'-phosphate oxidase: pdxH.
